Organism: Rhodopseudomonas rhenobacensis. Proteins placed by automatic annotation (unreviewed entries).

Sub-pathway: GMP from guanine
Step 1 of 1: hypoxanthine phosphoribosyltransferase (EC 2.4.2.8); xanthine phosphoribosyltransferase (EC 2.4.2.22). Genes: gpt (HNR60_003651, A0A7W7Z6F8)
  IMP + diphosphate = hypoxanthine + 5-phospho-alpha-D-ribose 1-diphosphate [RHEA:17973]
  GMP + diphosphate = guanine + 5-phospho-alpha-D-ribose 1-diphosphate [RHEA:25424]
  XMP + diphosphate = xanthine + 5-phospho-alpha-D-ribose 1-diphosphate [RHEA:10800]

Pathway: GMP biosynthesis via salvage pathway (purine metabolism) in Rhodopseudomonas rhenobacensis.
